# Phytohormone action > cytokinin > perception and signal transduction > signal transducer (AHP)

Organism: Citrus clementina
Source: MapMan bin assignment (PLAZA 5.0)

Genes assigned to this bin (11):
Ciclev10018345m.g, Ciclev10030222m.g, LOC18032320, LOC18033751, LOC18035062, LOC18035975, LOC18036726, LOC18041892, LOC18044255, LOC18049835, LOC18055058

Identifier: 11.4.2.2
Parent bin: Phytohormone action > cytokinin > perception and signal transduction
